1,4-dihydroxy-2-naphthoate biosynthesis in Weissella minor

Class: Quinol/quinone metabolism. Proteins placed by automatic annotation (unreviewed entries).

Sub-pathway: 1,4-dihydroxy-2-naphthoate from chorismate
Step 2 of 7: 2-succinyl-5-enolpyruvyl-6-hydroxy-3-cyclohexene-1-carboxylic-acid synthase (EC 2.2.1.9). Genes: menD (IV67_GL001508, A0A0R2JJR7)
  isochorismate + 2-oxoglutarate + H(+) = 5-enolpyruvoyl-6-hydroxy-2-succinyl-cyclohex-3-ene-1-carboxylate + CO2 [RHEA:25593]
Step 3 of 7: 2-succinyl-6-hydroxy-2,4-cyclohexadiene-1-carboxylate synthase (EC 4.2.99.20). Genes: menH (IV67_GL001509, A0A0R2JJN2)
  5-enolpyruvoyl-6-hydroxy-2-succinyl-cyclohex-3-ene-1-carboxylate = (1R,6R)-6-hydroxy-2-succinyl-cyclohexa-2,4-diene-1-carboxylate + pyruvate [RHEA:25597]
Step 5 of 7: o-succinylbenzoate--CoA ligase (EC 6.2.1.26). Genes: menE (IV67_GL001029, A0A0R2JMB5)
  2-succinylbenzoate + ATP + CoA = 2-succinylbenzoyl-CoA + AMP + diphosphate [RHEA:17009]
Step 6 of 7: 1,4-dihydroxy-2-naphthoyl-CoA synthase (EC 4.1.3.36). Genes: menB (IV67_GL001028, A0A0R2JF84)
  2-succinylbenzoyl-CoA + H(+) = 1,4-dihydroxy-2-naphthoyl-CoA + H2O [RHEA:26562]
